L-proline degradation into L-glutamate in Marinobacter adhaerens

Class: Amino-acid degradation. Proteins placed by automatic annotation (unreviewed entries).

Sub-pathway: L-glutamate from L-proline
Step 2 of 2: L-glutamate gamma-semialdehyde dehydrogenase (EC 1.2.1.88); proline dehydrogenase (EC 1.5.5.2). Genes: putA (HLV39_06700, A0A851HZ10)
  L-glutamate 5-semialdehyde + NAD(+) + H2O = L-glutamate + NADH + 2 H(+) [RHEA:30235]
  L-proline + a quinone = (S)-1-pyrroline-5-carboxylate + a quinol + H(+) [RHEA:23784]
